Organism: Eutrema salsugineum
Source: EsalsugineumCyc enzyme list, placed on PMN pathways by enzyme name (computationally predicted pathway/genome database)

Steps:
1. D-glucopyranose 6-phosphate + NADP+ => 6-phospho D-glucono-1,5-lactone + NADPH + H+ (EC 1.1.1.49)
   enzyme: NADP+-dependent glucose-6-phosphate dehydrogenase, encoded by THHALV10013032M.G, THHALV10027727M.G, THHALV10007053M.G, THHALV10003851M.G, THHALV10004014M.G, THHALV10007147M.G
2. 6-phospho D-glucono-1,5-lactone + H2O => H+ + D-gluconate 6-phosphate (EC 3.1.1.31)
   enzyme: 6-phosphogluconolactonase, encoded by THHALV10003261M.G, THHALV10008475M.G, THHALV10004809M.G, THHALV10004579M.G, THHALV10010648M.G
3. D-gluconate 6-phosphate + NADP+ => D-ribulose 5-phosphate + CO2 + NADPH (EC 1.1.1.44)
   enzyme: 6-phosphogluconate dehydrogenase, decarboxylating, encoded by THHALV10020604M.G, THHALV10023511M.G, THHALV10023427M.G
4. D-ribulose 5-phosphate <=> D-xylulose 5-phosphate (EC 5.1.3.1)
   enzyme: ribulose-phosphate 3-epimerase, encoded by THHALV10014361M.G, THHALV10004743M.G, THHALV10023677M.G
5. D-ribulose 5-phosphate <=> D-ribose 5-phosphate (EC 5.3.1.6)
   enzyme: ribose-5-phosphate isomerase, encoded by THHALV10000979M.G, THHALV10000998M.G, THHALV10021298M.G, THHALV10004764M.G, THHALV10019520M.G
6. D-ribose 5-phosphate + D-xylulose 5-phosphate <=> D-sedoheptulose 7-phosphate + D-glyceraldehyde 3-phosphate (EC 2.2.1.1)
   enzyme: transketolase, encoded by THHALV10005892M.G, THHALV10006511M.G, THHALV10001334M.G
   follows step 4
7. D-sedoheptulose 7-phosphate + D-glyceraldehyde 3-phosphate <=> β-D-fructofuranose 6-phosphate + D-erythrose 4-phosphate (EC 2.2.1.2)
   enzyme: transaldolase, encoded by THHALV10013572M.G, THHALV10007790M.G, THHALV10001334M.G
8. D-erythrose 4-phosphate + D-xylulose 5-phosphate <=> β-D-fructofuranose 6-phosphate + D-glyceraldehyde 3-phosphate (EC 2.2.1.1)
   enzyme: transketolase, encoded by THHALV10005892M.G, THHALV10006511M.G, THHALV10001334M.G

Genes (27): THHALV10013032M.G, THHALV10027727M.G, THHALV10007053M.G, THHALV10003851M.G, THHALV10004014M.G, THHALV10007147M.G, THHALV10003261M.G, THHALV10008475M.G, THHALV10004809M.G, THHALV10004579M.G, THHALV10010648M.G, THHALV10020604M.G, THHALV10023511M.G, THHALV10023427M.G, THHALV10014361M.G, THHALV10004743M.G, THHALV10023677M.G, THHALV10000979M.G, THHALV10000998M.G, THHALV10021298M.G, THHALV10004764M.G, THHALV10019520M.G, THHALV10005892M.G, THHALV10006511M.G, THHALV10001334M.G, THHALV10013572M.G, THHALV10007790M.G

Pathway name: pentose phosphate pathway

Identifier: PENTOSE-P-PWY
Synonyms: pentose shunt; hexose monophosphate shunt; phosphogluconate pathway; superpathway of oxidative and non-oxidative branches of pentose phosphate pathway
Pathway class: Pentose Phosphate Pathways
Sub-pathways: pentose phosphate pathway (non-oxidative branch); pentose phosphate pathway (oxidative branch) I
Evidence in the reference record: computational

Summary (from the reference record of this pathway):
General Information: The pentose phosphate pathway is an alternative way of oxidizing glucose. This oxidation is coupled with NADPH synthesis. The pathway has two primary reaction sequences: the pentose phosphate pathway (oxidative branch) I and the pentose phosphate pathway (non-oxidative branch). In the former, β-D-glucose 6-phosphate is oxidized to D-ribulose 5-phosphate; this step is the source of reducing equivalents for biosynthesis reactions in the shape of NADPH. The subsequent non-oxidative portion represents a series of transaldolase and transketolase reactions, in which D-ribulose 5-phosphate is converted into β-D-fructofuranose 6-phosphate and D-glyceraldehyde 3-phosphate. As a result this pathway is a source of reducing power and is also important for the conversion of hexoses to pentoses. This pathway is usually understood to be cytosolic. However, it was shown in spinach that the complete set of pentose phosphate pathway enzymes could be found in the chloroplasts of leaf cells, whereas only enzymes covering the first two steps of the pathway could be found in the cytosol [PMID 12228497].
